Ubiquinone biosynthesis in Halioglobus maricola IMCC14385

Genome GCF_009388985.1 (Gammaproteobacteria); 8 of 9 orthologous groups present.

- UbiC, Chorismate lyase (COG3161; EC 4.1.3.40): EY643_RS19300 (WP_153240789.1, 210 aa)
  chorismate = 4-hydroxybenzoate + pyruvate
- UbiA, 4-hydroxybenzoate polyprenyltransferase (COG0382; EC 2.5.1.39): EY643_RS19305 (WP_153240790.1, 286 aa)
  an all-trans-polyprenyl diphosphate + 4-hydroxybenzoate = a 4-hydroxy-3-(all-trans-polyprenyl)benzoate + diphosphate
- UbiD, 3-polyprenyl-4-hydroxybenzoate decarboxylase catalytic subunit (COG0043; EC 4.1.1.98): EY643_RS15770 (WP_153240128.1, 493 aa)
  a 4-hydroxy-3-(all-trans-polyprenyl)benzoate + H(+) = a 2-(all-trans-polyprenyl)phenol + CO2
- UbiX, 3-polyprenyl-4-hydroxybenzoate decarboxylase partner subunit (COG0163; EC 2.5.1.129): EY643_RS18275 (WP_153240599.1, 187 aa)
  dimethylallyl phosphate + FMNH2 = prenylated FMNH2 + phosphate
- UbiH, 2-polyprenyl-6-methoxyphenol hydroxylase (COG0654; EC 1.14.13.240): EY643_RS06900 (WP_240732891.1, 538 aa), EY643_RS12895 (WP_170287390.1, 403 aa), EY643_RS16955 (WP_153240352.1, 542 aa), EY643_RS17675 (WP_153240485.1, 501 aa), EY643_RS18505 (WP_153240645.1, 407 aa), EY643_RS18510 (WP_240732760.1, 412 aa)
  a 2-(all-trans-polyprenyl)phenol + NADPH + O2 + H(+) = a 3-(all-trans-polyprenyl)benzene-1,2-diol + NADP(+) + H2O
- AarF, Probable protein kinase of UbiI (COG0661): EY643_RS09945 (WP_152662063.1, 668 aa), EY643_RS14775 (WP_240732723.1, 441 aa), EY643_RS14780 (WP_240732724.1, 464 aa), EY643_RS18685 (WP_153240676.1, 547 aa)
- UbiG, 2-polyprenyl-6-hydroxyphenol methylase (COG2227; EC 2.1.1.222): EY643_RS01405 (WP_170287232.1, 374 aa), EY643_RS02940 (WP_152660804.1, 253 aa), EY643_RS03385 (WP_152660877.1, 194 aa), EY643_RS06495 (WP_152661430.1, 236 aa), EY643_RS15645 (WP_205743085.1, 215 aa), EY643_RS17960 (WP_153240540.1, 248 aa), EY643_RS19425 (WP_153240811.1, 421 aa), EY643_RS19430 (WP_205743107.1, 390 aa)
  a 3-(all-trans-polyprenyl)benzene-1,2-diol + S-adenosyl-L-methionine = a 2-methoxy-6-(all-trans-polyprenyl)phenol + S-adenosyl-L-homocysteine + H(+)
- COQ7, Demethoxyubiquinone hydroxylase (COG2941; EC 1.14.99.60): EY643_RS01830 (WP_152660606.1, 214 aa)
  a 5-methoxy-2-methyl-3-(all-trans-polyprenyl)benzene-1,4-diol + AH2 + O2 = a 3-demethylubiquinol + A + H2O
Not found in this genome: COQ4 (COG5031)
